1,6-anhydro-N-acetylmuramate degradation in Hufsiella arboris

Class: Amino-sugar metabolism. Proteins placed by automatic annotation (unreviewed entries).

Member: anhydro-N-acetylmuramic acid kinase (EC 2.7.1.170). Genes: anmK (GS399_01000, A0A7K1Y4N1)
  1,6-anhydro-N-acetyl-beta-muramate + ATP + H2O = N-acetyl-D-muramate 6-phosphate + ADP + H(+) [RHEA:24952]
